L-valine degradation in Polysphondylium violaceum

Class: Amino-acid degradation. Proteins placed by automatic annotation (unreviewed entries).

Member: 3-hydroxyisobutyrate dehydrogenase (EC 1.1.1.31). Genes: CYY_007363 (A0A8J4PPB2)
  3-hydroxy-2-methylpropanoate + NAD(+) = 2-methyl-3-oxopropanoate + NADH + H(+) [RHEA:17681]
